L-histidine degradation into L-glutamate in Moelleriella libera RCEF 2490

Class: Amino-acid degradation. Proteins placed by automatic annotation (unreviewed entries).

Sub-pathway: N-formimidoyl-L-glutamate from L-histidine
Step 1 of 3: histidine ammonia-lyase (EC 4.3.1.3). Genes: AAL_02363 (A0A162IV18)
  L-histidine = trans-urocanate + NH4(+) [RHEA:21232]
